Organism: Parasitella parasitica. Proteins placed by automatic annotation (unreviewed entries).

Sub-pathway: glutathione from L-cysteine and L-glutamate
Step 1 of 2: glutamate--cysteine ligase (EC 6.3.2.2). Genes: PARPA_06136.1 scaffold 21287 (A0A0B7N9V7)
  L-cysteine + L-glutamate + ATP = gamma-L-glutamyl-L-cysteine + ADP + phosphate + H(+) [RHEA:13285]
Step 2 of 2: glutathione synthase (EC 6.3.2.3). Genes: PARPA_10883.1 scaffold 41979 (A0A0B7NDM6)
  gamma-L-glutamyl-L-cysteine + glycine + ATP = glutathione + ADP + phosphate + H(+) [RHEA:13557]

Not placed at a step:
Other members. Genes: PARPA_01835.1 scaffold 1595 (A0A0B7N055)

Pathway: glutathione biosynthesis (sulfur metabolism) in Parasitella parasitica.
